Protein pupylation in Actinopolymorpha rutila

Class: Protein modification. Proteins placed by automatic annotation (unreviewed entries).

Other members. Genes: pafA (F4554_002671, A0A852ZCK3)
